Protein modification > phosphorylation > CMGC protein kinase superfamily > protein kinase (SRPK)
Setaria viridis, MapMan bin assignment (PLAZA 5.0)

Identifier: 18.4.3.5
Parent bin: Protein modification > phosphorylation > CMGC protein kinase superfamily

Genes assigned to this bin (3):
- LOC117842137 (uncharacterized LOC117842137)
- LOC117846516 (uncharacterized LOC117846516)
- LOC117838813 (uncharacterized LOC117838813)
